Phospholipid metabolism in Cellulosilyticum lentocellum DSM 5427

Class: Lipid metabolism. Proteins placed by automatic annotation (unreviewed entries).

Member: acyl phosphate:glycerol-3-phosphate acyltransferase (EC 2.3.1.275). Genes: plsY (Clole_2290, F2JS61)
  an acyl phosphate + sn-glycerol 3-phosphate = a 1-acyl-sn-glycero-3-phosphate + phosphate [RHEA:34075]
Member: phosphate acyltransferase (EC 2.3.1.274). Genes: plsX (Clole_2312, F2JS83)
  a fatty acyl-[ACP] + phosphate = an acyl phosphate + holo-[ACP] [RHEA:42292]
